Benzoate degradation - Pseudomonas thivervalensis
KEGG pathway pthv00362
Organism: Pseudomonas thivervalensis (Prokaryotes > Bacteria > other Gammaproteobacteria > Pseudomonas)
Projected from a reference pathway through KEGG orthologs, so not all of it need apply to this organism.
Only part of this genome's gene assignments is listed here.
Class: Metabolism > Xenobiotics biodegradation and metabolism

## Reactions
  2-Oxo-2,3-dihydrofuran-5-acetate => 3-Oxoadipate. 2-Oxo-2,3-dihydrofuran-5-acetate + H2O <=> 3-Oxoadipate (R02991, EC 3.1.1.24). Catalysed by 3-oxoadipate enol-lactonase: pcaD (CE140_13085).
  Cyclohexane-1-carboxylate => trans-4-Hydroxycyclohexanecarboxylate. Cyclohexane-1-carboxylate + 2 Reduced ferredoxin + Oxygen + 2 H+ <=> trans-4-Hydroxycyclohexanecarboxylate + 2 Oxidized ferredoxin + H2O (R13327, EC 1.14.15.40). Catalysed by ferredoxin, 2Fe-2S: fdx (CE140_14735).
  3-Oxoadipyl-CoA => Succinyl-CoA + Acetyl-CoA. Succinyl-CoA + Acetyl-CoA <=> CoA + 3-Oxoadipyl-CoA (R00829, EC 2.3.1.16, 2.3.1.174). Catalysed by acetyl-CoA acyltransferase: fadA (CE140_10560), CE140_11710; 3-oxoadipyl-CoA thiolase: pcaF (CE140_13110).
  3,4-Dihydroxybenzoate => 3-Carboxy-cis,cis-muconate. 3,4-Dihydroxybenzoate + Oxygen <=> 3-Carboxy-cis,cis-muconate (R01631, EC 1.13.11.3). Catalysed by protocatechuate 3,4-dioxygenase, alpha subunit: pcaG (CE140_13100); protocatechuate 3,4-dioxygenase, beta subunit: pcaH (CE140_13105).
  4-Hydroxybenzoate <=> 3,4-Dihydroxybenzoate. 4-Hydroxybenzoate + Oxygen + NADPH + H+ <=> 3,4-Dihydroxybenzoate + NADP+ + H2O (R01298, EC 1.14.13.2). Catalysed by p-hydroxybenzoate 3-monooxygenase: pobA (CE140_13495).
  4-Hydroxybenzoyl-CoA => 4-Hydroxybenzoate. 4-Hydroxybenzoyl-CoA + H2O <=> 4-Hydroxybenzoate + CoA (R01301, EC 3.1.2.23). Catalysed by 4-hydroxybenzoyl-CoA thioesterase: ybgC (CE140_21590).
  3-Hydroxypimeloyl-CoA => 3-Oxopimeloyl-CoA. 3-Hydroxypimeloyl-CoA + NAD+ <=> 3-Oxopimeloyl-CoA + NADH + H+ (R05305, EC 1.1.1.35). Catalysed by 3-hydroxyacyl-CoA dehydrogenase / enoyl-CoA hydratase / 3-hydroxybutyryl-CoA epimerase: CE140_19290; 3-hydroxyacyl-CoA dehydrogenase / enoyl-CoA hydratase / 3-hydroxybutyryl-CoA epimerase / enoyl-CoA isomerase: fadB (CE140_10565).
  3-Oxopimeloyl-CoA => Glutaryl-CoA. 3-Oxopimeloyl-CoA + CoA <=> Glutaryl-CoA + Acetyl-CoA (R05586, EC 2.3.1.16). Catalysed by acetyl-CoA acyltransferase: fadA, CE140_11710.
  Crotonoyl-CoA => (S)-3-Hydroxybutanoyl-CoA. (S)-3-Hydroxybutanoyl-CoA <=> Crotonoyl-CoA + H2O (R03026, EC 4.2.1.17). Catalysed by 3-hydroxyacyl-CoA dehydrogenase / enoyl-CoA hydratase / 3-hydroxybutyryl-CoA epimerase: CE140_19290; 3-hydroxyacyl-CoA dehydrogenase / enoyl-CoA hydratase / 3-hydroxybutyryl-CoA epimerase / enoyl-CoA isomerase: fadB.
  Acetoacetyl-CoA => Acetyl-CoA. 2 Acetyl-CoA <=> CoA + Acetoacetyl-CoA (R00238, EC 2.3.1.16, 2.3.1.9). Catalysed by acetyl-CoA C-acetyltransferase: CE140_16260; acetyl-CoA acyltransferase: fadA, CE140_11710.
